External stimuli response > pathogen > defense mechanisms > systemic acquired resistance (SAR)
Phyllostachys edulis, MapMan bin assignment (PLAZA 5.0)

Identifier: 26.9.3.1
Parent bin: External stimuli response > pathogen > defense mechanisms
Child terms with annotated genes: External stimuli response > pathogen > defense mechanisms > systemic acquired resistance (SAR) > regulatory protein (NPR1) (2); External stimuli response > pathogen > defense mechanisms > systemic acquired resistance (SAR) > NPR1-interactive transcription factor (TGA) (9); External stimuli response > pathogen > defense mechanisms > systemic acquired resistance (SAR) > regulatory protein (SNI1) (1); External stimuli response > pathogen > defense mechanisms > systemic acquired resistance (SAR) > regulatory protein (CBP60/SARD) (39); External stimuli response > pathogen > defense mechanisms > systemic acquired resistance (SAR) > pipecolic acid metabolism (10)

External stimuli response > pathogen > defense mechanisms > systemic acquired resistance (SAR) > regulatory protein (NPR1) (2):
- PH02Gene14927
- PH02Gene06311

External stimuli response > pathogen > defense mechanisms > systemic acquired resistance (SAR) > NPR1-interactive transcription factor (TGA) (9):
PH02Gene07819 PH02Gene28154 PH02Gene37919 PH02Gene16035 PH02Gene38060 PH02Gene04519 PH02Gene05301 PH02Gene28667 PH02Gene25703

External stimuli response > pathogen > defense mechanisms > systemic acquired resistance (SAR) > regulatory protein (SNI1) (1):
- PH02Gene39547

External stimuli response > pathogen > defense mechanisms > systemic acquired resistance (SAR) > regulatory protein (CBP60/SARD) (39):
- PH02Gene01210
- PH02Gene04138
- PH02Gene04831
- PH02Gene06054
- PH02Gene07347
- PH02Gene07365
- PH02Gene07366
- PH02Gene07368
- PH02Gene07369
- PH02Gene07370
- PH02Gene07371
- PH02Gene07373
- PH02Gene07374
- PH02Gene08934
- PH02Gene09214
- PH02Gene09374
- PH02Gene13459
- PH02Gene14753
- PH02Gene14797
- PH02Gene14900
- PH02Gene14901
- PH02Gene16489
- PH02Gene16491
- PH02Gene18539
- PH02Gene24432
- PH02Gene26836
- PH02Gene37757
- PH02Gene39475
- PH02Gene40203
- PH02Gene40643
- PH02Gene41129
- PH02Gene42786
- PH02Gene42787
- PH02Gene47142
- PH02Gene48038
- PH02Gene49814
- PH02Gene51031
- PH02Gene51104
- PH02Gene51213

External stimuli response > pathogen > defense mechanisms > systemic acquired resistance (SAR) > pipecolic acid metabolism (10):
- PH02Gene04662
- PH02Gene05495
- PH02Gene05593
- PH02Gene08090
- PH02Gene12648
- PH02Gene22568
- PH02Gene33863
- PH02Gene35107
- PH02Gene38281
- PH02Gene40890
